MapMan bin: Cellular respiration > oxidative phosphorylation > ATP synthase complex
Species: Oryza sativa ssp. indica
Database: MapMan bin assignment (PLAZA 5.0)
Identifier: 2.4.6
Parent bin: Cellular respiration > oxidative phosphorylation
Child terms with annotated genes: Cellular respiration > oxidative phosphorylation > ATP synthase complex > membrane MF0 subcomplex (10); Cellular respiration > oxidative phosphorylation > ATP synthase complex > peripheral MF1 subcomplex (8); Cellular respiration > oxidative phosphorylation > ATP synthase complex > assembly (3)

Cellular respiration > oxidative phosphorylation > ATP synthase complex > membrane MF0 subcomplex (10):
OsR498G0022193200.01, OsR498G0022206400.01, OsR498G0022213900.01, OsR498G0101474200.01, OsR498G0101908000.01, OsR498G0306528100.01, OsR498G0510459000.01, OsR498G0511243700.01, OsR498G0611904800.01, OsR498G0816309200.01

Cellular respiration > oxidative phosphorylation > ATP synthase complex > peripheral MF1 subcomplex (8):
- OsR498G0714351000.01
- OsR498G0101784700.01
- OsR498G0511309000.01
- OsR498G0611891000.01
- OsR498G1018427700.01
- OsR498G0022221100.01
- OsR498G0022229100.01
- OsR498G0613057500.01

Cellular respiration > oxidative phosphorylation > ATP synthase complex > assembly (3):
- OsR498G0203539200.01
- OsR498G0509848400.01
- OsR498G0714848000.01
